AMP biosynthesis via salvage pathway in Hyphomicrobium denitrificans 1NES1

Class: Purine metabolism. Proteins placed by automatic annotation (unreviewed entries).

Sub-pathway: AMP from ADP
Step 1 of 1: adenylate kinase (EC 2.7.4.3). Genes: adk (HYPDE_32553, N0B5A1)
  AMP + ATP = 2 ADP [RHEA:12973]

Sub-pathway: AMP from adenine
Step 1 of 1: adenine phosphoribosyltransferase (EC 2.4.2.7). Genes: apt (HYPDE_36203, N0B9I9)
  AMP + diphosphate = 5-phospho-alpha-D-ribose 1-diphosphate + adenine [RHEA:16609]
